Pathway: Ascorbate and aldarate metabolism - Methylorubrum extorquens DM4
KEGG pathway mdi00053
Organism: Methylorubrum extorquens DM4 (Prokaryotes > Bacteria > Alphaproteobacteria > Methylorubrum)
The steps and any description are KEGG's general ones. This genome's genes are matched to them by orthology.
Class: Metabolism > Carbohydrate metabolism

UDP-GlcA/GalA biosynthesis, UDP-Glc => UDP-GlcA => UDP-GalA (module M00999, complete in this genome):
1. UDP-glucose => UDP-glucuronate. UDP-glucose + H2O + 2 NAD+ <=> UDP-glucuronate + 2 NADH + 2 H+ (R00286, EC 1.1.1.22). Catalysed by UDPglucose 6-dehydrogenase: ugdH (METDI2710), ugdH (METDI3800).
2. UDP-glucuronate <=> UDP-D-galacturonate (R01385, EC 5.1.3.6). Catalysed by UDP-glucuronate 4-epimerase: lspL (METDI3799).

Further reactions:
* L-Gulonate <=> L-Gulono-1,4-lactone. L-Gulono-1,4-lactone + H2O <=> L-Gulonate (R02933, EC 3.1.1.17). Catalysed by gluconolactonase: gnl (METDI0591).
* GDP-mannose <=> GDP-L-galactose (R00889, EC 5.1.3.18). Catalysed by GDP-D-mannose 3', 5'-epimerase: gme (METDI5125).
* GDP-mannose <=> GDP-L-gulose (R07672, EC 5.1.3.18). Catalysed by GDP-D-mannose 3', 5'-epimerase: gme.
* GDP-L-gulose <=> GDP-L-galactose (R07673, EC 5.1.3.-). Catalysed by GDP-D-mannose 3', 5'-epimerase: gme.

Modules complete in this genome:
* UDP-GlcA/GalA biosynthesis, UDP-Glc => UDP-GlcA => UDP-GalA (M00999)
